2-oxoglutarate decarboxylation to succinyl-CoA

Organism: Zea mays Ms71
Source: MaizeGDB_E2P2_Ms71 E2P2 pathway table (computationally predicted pathway/genome database)

Reaction steps:
1. 2-oxoglutarate + a [2-oxoglutarate dehydrogenase E2 protein] N6-lipoyl-L-lysine + H+ => a [2-oxoglutarate dehydrogenase E2 protein] N6-S-succinyldihydrolipoyl-L-lysine + CO2 (EC 1.2.4.2; 2OXOGLUTDECARB-RXN)
   enzyme: oxoglutarate dehydrogenase (succinyl-transferring), encoded by Zm00035ab087730, Zm00035ab141780, Zm00035ab274810, Zm00035ab282000, Zm00035ab410390, Zm00035ab438020
   follows step 3
2. coenzyme A + a [2-oxoglutarate dehydrogenase E2 protein] N6-S-succinyldihydrolipoyl-L-lysine => succinyl-CoA + a [2-oxoglutarate dehydrogenase E2 protein] N6-dihydrolipoyl-L-lysine (EC 2.3.1.61; RXN0-1147)
   enzyme: dihydrolipoyllysine-residue succinyltransferase, encoded by Zm00035ab087490, Zm00035ab438180
3. a [2-oxoglutarate dehydrogenase E2 protein] N6-dihydrolipoyl-L-lysine + NAD+ => a [2-oxoglutarate dehydrogenase E2 protein] N6-lipoyl-L-lysine + NADH + H+ (EC 1.8.1.4; RXN-7716)
   enzyme: dihydrolipoyl dehydrogenase, encoded by Zm00035ab134940, Zm00035ab293270, Zm00035ab353460, Zm00035ab353840, Zm00035ab358730

Genes (13): Zm00035ab087730, Zm00035ab141780, Zm00035ab274810, Zm00035ab282000, Zm00035ab410390, Zm00035ab438020, Zm00035ab087490, Zm00035ab438180, Zm00035ab134940, Zm00035ab293270, Zm00035ab353460, Zm00035ab353840, Zm00035ab358730

Identifier: PWY-5084
Synonyms: 2-oxoglutarate dehydrogenase complex; 2-ketoglutarate dehydrogenase complex; 2-oxoglutarate dehydrogenase system; 2-ketoglutarate dehydrogenase system; α-ketoglutarate dehydrogenase system
Pathway class: Respiration
Evidence in the reference record: experimental

Summary (from the reference record of this pathway):
General Information: 2-oxo acid dehydrogenase complexes convert 2-oxo acids to the corresponding acyl-CoA derivatives and produce NADH and CO2 in an irreversible reaction. Five members of this family are known at present, including the pyruvate decarboxylase complex (PDHC, see pyruvate decarboxylation to acetyl CoA), the α-ketoglutarate dehydrogenase complex (OGDHC; this pathway) and the glycine decarboxylase complex (GDHC; see photorespiration). They all function at strategic points in (usually aerobic) catabolic pathways and are subject to stringent control [PMID 9655933]. With the exception of GDHC, the 2-oxo acid dehydrogenase complexes share a common structure. They consist of three main components, namely a 2-oxo acid dehydrogenase (E1), a dihydrolipoamide acyltransferase (E2), and dihydrolipoamide dehydrogenase (E3). In mitochondria, the E1 component is a heterodimer composed of two subunits. E1, which contains a thiamin diphosphate cofactor, catalyzes the binding of the 2-oxo acid to the lipoyl group of E2, which then transfers an acyl group (the nature of the acyl group depends on the particular enzyme) to coenzyme A, forming an acyl-CoA, while reducing the lipoyl group to dihydrolipoyl. E3 then transfers the protons to NAD+, forming NADH and restoring the dihydrolipoyllysine group back to lipoyllysine. The pathway illustrated here presents the reactions catalyzed by the α-ketoglutarate dehydrogenase complex, a key enzyme of the TCA cycle II (plants and fungi). These reactions are summarized by the general reaction 2-oxoglutarate + coenzyme A + NAD+ → succinyl-CoA + CO2 + NADH.
